Pathway: Purine metabolism - Microbispora hainanensis
KEGG pathway mhai00230
Organism: Microbispora hainanensis (Prokaryotes > Bacteria > Actinomycetota > Microbispora)
Genes are placed on KEGG's reference pathway by orthology. The organism may not use every step.
Class: Metabolism > Nucleotide metabolism

[De novo purine biosynthesis, PRPP + glutamine => IMP (module M00048, complete in this genome)]
(1) 5-Phospho-alpha-D-ribose 1-diphosphate + L-Glutamine => 5-Phosphoribosylamine. 5-Phosphoribosylamine + Diphosphate + L-Glutamate <=> L-Glutamine + 5-Phospho-alpha-D-ribose 1-diphosphate + H2O (R01072, EC 2.4.2.14). Catalysed by amidophosphoribosyltransferase: purF (OHB01_06890).
(2) 5-Phosphoribosylamine => 5'-Phosphoribosylglycinamide. ATP + 5-Phosphoribosylamine + Glycine <=> ADP + Orthophosphate + 5'-Phosphoribosylglycinamide (R04144, EC 6.3.4.13). Catalysed by phosphoribosylamine---glycine ligase: purD (OHB01_12175).
(3) 5'-Phosphoribosylglycinamide => 5'-Phosphoribosyl-N-formylglycinamide. 10-Formyltetrahydrofolate + 5'-Phosphoribosylglycinamide <=> Tetrahydrofolate + 5'-Phosphoribosyl-N-formylglycinamide (R04325, EC 2.1.2.2). Catalysed by phosphoribosylglycinamide formyltransferase 1: purN (OHB01_16600).
(4) 5'-Phosphoribosyl-N-formylglycinamide => 2-(Formamido)-N1-(5'-phosphoribosyl)acetamidine. ATP + 5'-Phosphoribosyl-N-formylglycinamide + L-Glutamine + H2O <=> ADP + Orthophosphate + 2-(Formamido)-N1-(5'-phosphoribosyl)acetamidine + L-Glutamate (R04463, EC 6.3.5.3). Catalysed by phosphoribosylformylglycinamidine synthase subunit PurS: purS (OHB01_06810); phosphoribosylformylglycinamidine synthase subunit PurQ / glutaminase: purQ (OHB01_06820); phosphoribosylformylglycinamidine synthase subunit PurL: purL (OHB01_06825).
(5) 2-(Formamido)-N1-(5'-phosphoribosyl)acetamidine => Aminoimidazole ribotide. ATP + 2-(Formamido)-N1-(5'-phosphoribosyl)acetamidine <=> ADP + Orthophosphate + Aminoimidazole ribotide (R04208, EC 6.3.3.1). Catalysed by phosphoribosylformylglycinamidine cyclo-ligase: purM (OHB01_06895).
(6) Aminoimidazole ribotide => 5-Carboxyamino-1-(5-phospho-D-ribosyl)imidazole. ATP + Aminoimidazole ribotide + HCO3- <=> ADP + Orthophosphate + 5-Carboxyamino-1-(5-phospho-D-ribosyl)imidazole (R07404, EC 6.3.4.18). Catalysed by 5-(carboxyamino)imidazole ribonucleotide synthase: OHB01_17240.
(7) 5-Carboxyamino-1-(5-phospho-D-ribosyl)imidazole <=> 1-(5-Phospho-D-ribosyl)-5-amino-4-imidazolecarboxylate (R07405, EC 5.4.99.18). Catalysed by 5-(carboxyamino)imidazole ribonucleotide mutase: purE (OHB01_17245).
(8) 1-(5-Phospho-D-ribosyl)-5-amino-4-imidazolecarboxylate <=> 1-(5'-Phosphoribosyl)-5-amino-4-(N-succinocarboxamide)-imidazole. ATP + 1-(5-Phospho-D-ribosyl)-5-amino-4-imidazolecarboxylate + L-Aspartate <=> ADP + Orthophosphate + 1-(5'-Phosphoribosyl)-5-amino-4-(N-succinocarboxamide)-imidazole (R04591, EC 6.3.2.6). Catalysed by phosphoribosylaminoimidazole-succinocarboxamide synthase: OHB01_12160.
(9) 1-(5'-Phosphoribosyl)-5-amino-4-(N-succinocarboxamide)-imidazole <=> 1-(5'-Phosphoribosyl)-5-amino-4-imidazolecarboxamide. 1-(5'-Phosphoribosyl)-5-amino-4-(N-succinocarboxamide)-imidazole <=> Fumarate + 1-(5'-Phosphoribosyl)-5-amino-4-imidazolecarboxamide (R04559, EC 4.3.2.2). Catalysed by adenylosuccinate lyase: purB (OHB01_29065).
(10) 1-(5'-Phosphoribosyl)-5-amino-4-imidazolecarboxamide => 1-(5'-Phosphoribosyl)-5-formamido-4-imidazolecarboxamide. 10-Formyltetrahydrofolate + 1-(5'-Phosphoribosyl)-5-amino-4-imidazolecarboxamide <=> Tetrahydrofolate + 1-(5'-Phosphoribosyl)-5-formamido-4-imidazolecarboxamide (R04560, EC 2.1.2.3). Catalysed by phosphoribosylaminoimidazolecarboxamide formyltransferase / IMP cyclohydrolase: purH (OHB01_16605).
(11) 1-(5'-Phosphoribosyl)-5-formamido-4-imidazolecarboxamide <=> IMP. IMP + H2O <=> 1-(5'-Phosphoribosyl)-5-formamido-4-imidazolecarboxamide (R01127, EC 3.5.4.10). Catalysed by phosphoribosylaminoimidazolecarboxamide formyltransferase / IMP cyclohydrolase: purH.

[Guanine ribonucleotide biosynthesis, IMP => GDP,GTP (module M00050, complete in this genome)]
(1) IMP => Xanthosine 5'-phosphate. IMP + NAD+ + H2O <=> Xanthosine 5'-phosphate + NADH + H+ (R01130, EC 1.1.1.205). Catalysed by IMP dehydrogenase: guaB (OHB01_16315), OHB01_16320.
(2) Xanthosine 5'-phosphate => GMP. ATP + Xanthosine 5'-phosphate + Ammonia <=> AMP + Diphosphate + GMP (R01230, EC 6.3.5.2). Catalysed by GMP synthase (glutamine-hydrolysing): guaA (OHB01_16385). Alternatively: ATP + Xanthosine 5'-phosphate + L-Glutamine + H2O <=> AMP + Diphosphate + GMP + L-Glutamate (R01231, EC 6.3.5.2). Catalysed by GMP synthase (glutamine-hydrolysing): guaA.
(3) GMP <=> GDP. ATP + GMP <=> ADP + GDP (R00332, EC 2.7.4.8). Catalysed by guanylate kinase: gmk (OHB01_23910).
(4) GDP <=> GTP. ATP + GDP <=> ADP + GTP (R00330, EC 2.7.4.6). Catalysed by nucleoside-diphosphate kinase: ndk (OHB01_39865).

[Adenine ribonucleotide biosynthesis, IMP => ADP,ATP (module M00049, complete in this genome)]
(1) IMP => N6-(1,2-Dicarboxyethyl)-AMP. GTP + IMP + L-Aspartate <=> GDP + Orthophosphate + N6-(1,2-Dicarboxyethyl)-AMP (R01135, EC 6.3.4.4). Catalysed by adenylosuccinate synthase: OHB01_12200.
(2) N6-(1,2-Dicarboxyethyl)-AMP => AMP. N6-(1,2-Dicarboxyethyl)-AMP <=> Fumarate + AMP (R01083, EC 4.3.2.2). Catalysed by adenylosuccinate lyase: purB.
(3) AMP <=> ADP. ATP + AMP <=> 2 ADP (R00127, EC 2.7.4.3). Catalysed by adenylate kinase: OHB01_16080.
(4) ADP <=> ATP. ATP + NDP <=> ADP + Nucleoside triphosphate (R00331, EC 2.7.4.6). Catalysed by nucleoside-diphosphate kinase: ndk.

[Deoxyribonucleotide biosynthesis, ADP/GDP/CDP/UDP => dATP/dGTP/dCTP/dUTP (module M00053, complete in this genome)]
(1) ADP => dADP. dADP + Thioredoxin disulfide + H2O <=> Thioredoxin + ADP (R02017, EC 1.17.4.1). Catalysed by ribonucleoside-diphosphate reductase alpha chain: OHB01_36215, OHB01_39365; ribonucleoside-diphosphate reductase beta chain: OHB01_36210.
(2) dADP <=> dATP. ATP + dADP <=> ADP + dATP (R01137, EC 2.7.4.6). Catalysed by nucleoside-diphosphate kinase: ndk.
(3) New starting compound: GDP => dGDP. dGDP + Thioredoxin disulfide + H2O <=> GDP + Thioredoxin (R02019, EC 1.17.4.1). Catalysed by ribonucleoside-diphosphate reductase alpha chain: OHB01_36215, OHB01_39365; ribonucleoside-diphosphate reductase beta chain: OHB01_36210.
(4) dGDP <=> dGTP. ATP + dGDP <=> ADP + dGTP (R01857, EC 2.7.4.6). Catalysed by nucleoside-diphosphate kinase: ndk.
(5) New starting compound: CDP => dCDP. dCDP + Thioredoxin disulfide + H2O <=> Thioredoxin + CDP (R02024, EC 1.17.4.1). Catalysed by ribonucleoside-diphosphate reductase alpha chain: OHB01_36215, OHB01_39365; ribonucleoside-diphosphate reductase beta chain: OHB01_36210.
(6) dCDP => dCTP. ATP + dCDP <=> ADP + dCTP (R02326, EC 2.7.4.6). Catalysed by nucleoside-diphosphate kinase: ndk.
(7) New starting compound: UDP => dUDP. dUDP + Thioredoxin disulfide + H2O <=> Thioredoxin + UDP (R02018, EC 1.17.4.1). Catalysed by ribonucleoside-diphosphate reductase alpha chain: OHB01_36215, OHB01_39365; ribonucleoside-diphosphate reductase beta chain: OHB01_36210.
(8) dUDP => dUTP. ATP + dUDP <=> ADP + dUTP (R02331, EC 2.7.4.6). Catalysed by nucleoside-diphosphate kinase: ndk.

[Purine degradation, xanthine => urea (module M00546, partly present)]
(1) Xanthine => Urate. Reaction R02103 or R02107. No gene is listed for this step.
(2) Urate => 5-Hydroxyisourate. Urate + Oxygen + H2O <=> 5-Hydroxyisourate + Hydrogen peroxide (R02106, EC 1.7.3.3). Catalysed by urate oxidase: pucL (OHB01_23745). Alternatively: Urate + NADH + H+ + Oxygen <=> 5-Hydroxyisourate + NAD+ + H2O (R09514, EC 1.14.13.113). Catalysed by FAD-dependent urate hydroxylase: OHB01_18810.
(3) 5-Hydroxyisourate => 5-Hydroxy-2-oxo-4-ureido-2,5-dihydro-1H-imidazole-5-carboxylate. 5-Hydroxyisourate + H2O <=> 5-Hydroxy-2-oxo-4-ureido-2,5-dihydro-1H-imidazole-5-carboxylate (R06601, EC 3.5.2.17). Catalysed by 5-hydroxyisourate hydrolase: uraH (OHB01_23740).
(4) 5-Hydroxy-2-oxo-4-ureido-2,5-dihydro-1H-imidazole-5-carboxylate => (S)-Allantoin. 5-Hydroxy-2-oxo-4-ureido-2,5-dihydro-1H-imidazole-5-carboxylate <=> (S)-Allantoin + CO2 (R06604, EC 4.1.1.97). Catalysed by 2-oxo-4-hydroxy-4-carboxy-5-ureidoimidazoline decarboxylase: uraD (OHB01_23735).
(5) (S)-Allantoin <=> Allantoate. (S)-Allantoin + H2O <=> Allantoate (R02425, EC 3.5.2.5). Catalysed by allantoinase: allB (OHB01_23770).
(6) Allantoate <=> Urea. Allantoate + H2O <=> (S)-Ureidoglycolate + Urea (R02422, EC 3.5.3.4). Catalysed by allantoicase: alc (OHB01_23775).

[Adenine ribonucleotide degradation, AMP => Urate (module M00958, partly present)]
(1) AMP => IMP. Reaction R00181. No gene is listed for this step.
(2) IMP => Inosine. IMP + H2O <=> Inosine + Orthophosphate (R01126, EC 3.1.3.5). Catalysed by 5'-nucleotidase: OHB01_15215; 5'-nucleotidase: OHB01_33355.
(3) From the substrate of step 1: AMP => Adenosine. AMP + H2O <=> Adenosine + Orthophosphate (R00183, EC 3.1.3.5). Catalysed by 5'-nucleotidase: OHB01_15215; 5'-nucleotidase: OHB01_33355.
(4) Adenosine => Inosine. Adenosine + H2O <=> Inosine + Ammonia (R01560, EC 3.5.4.4). Catalysed by adenosine deaminase: OHB01_15870, OHB01_16820, add (OHB01_29465); purine-nucleoside/S-methyl-5'-thioadenosine phosphorylase / adenosine deaminase: pgeF (OHB01_36155).
(5) Inosine <=> Hypoxanthine. Inosine + Orthophosphate <=> Hypoxanthine + alpha-D-Ribose 1-phosphate (R01863, EC 2.4.2.1). Catalysed by purine-nucleoside phosphorylase: OHB01_16860; purine-nucleoside/S-methyl-5'-thioadenosine phosphorylase / adenosine deaminase: pgeF.
(6) Hypoxanthine => Xanthine. Reaction R01768 or R01769. No gene is listed for this step.
(7) Xanthine => Urate. Reaction R02103 or R02107. No gene is listed for this step.

[Guanine ribonucleotide degradation, GMP => Urate (module M00959, partly present)]
(1) GMP => Guanosine. GMP + H2O <=> Guanosine + Orthophosphate (R01227, EC 3.1.3.5). Catalysed by 5'-nucleotidase: OHB01_15215; 5'-nucleotidase: OHB01_33355.
(2) Guanosine <=> Guanine. Guanosine + Orthophosphate <=> Guanine + alpha-D-Ribose 1-phosphate (R02147, EC 2.4.2.1). Catalysed by purine-nucleoside phosphorylase: OHB01_16860; purine-nucleoside/S-methyl-5'-thioadenosine phosphorylase / adenosine deaminase: pgeF.
(3) Guanine => Xanthine. Reaction R01676. No gene is listed for this step.
(4) Xanthine => Urate. Reaction R02103 or R02107. No gene is listed for this step.

[Further reactions]
* D-Ribose 5-phosphate => 5-Phospho-alpha-D-ribose 1-diphosphate. ATP + D-Ribose 5-phosphate <=> AMP + 5-Phospho-alpha-D-ribose 1-diphosphate (R01049, EC 2.7.6.1). Catalysed by ribose-phosphate pyrophosphokinase: OHB01_05460.
* 1-(5'-Phosphoribosyl)-5-amino-4-imidazolecarboxamide <=> 5-Amino-4-imidazolecarboxyamide. 1-(5'-Phosphoribosyl)-5-amino-4-imidazolecarboxamide + Diphosphate <=> 5-Amino-4-imidazolecarboxyamide + 5-Phospho-alpha-D-ribose 1-diphosphate (R04378, EC 2.4.2.7). Catalysed by adenine phosphoribosyltransferase: OHB01_35105.
* Hypoxanthine => IMP. IMP + Diphosphate <=> Hypoxanthine + 5-Phospho-alpha-D-ribose 1-diphosphate (R01132, EC 2.4.2.8). Catalysed by hypoxanthine phosphoribosyltransferase: hpt (OHB01_08305).
* Adenine <=> Deoxyadenosine. Deoxyadenosine + Orthophosphate <=> Adenine + 2-Deoxy-D-ribose 1-phosphate (R02557, EC 2.4.2.1). Catalysed by purine-nucleoside phosphorylase: OHB01_16860.
* dAMP <=> dADP. ATP + dAMP <=> ADP + dADP (R01547, EC 2.7.4.3). Catalysed by adenylate kinase: OHB01_16080.
* dAMP <=> Deoxyadenosine. dAMP + H2O <=> Deoxyadenosine + Orthophosphate (R02088, EC 3.1.3.5). Catalysed by 5'-nucleotidase: OHB01_15215; 5'-nucleotidase: OHB01_33355.
* Deoxyadenosine => Deoxyinosine. Deoxyadenosine + H2O <=> Deoxyinosine + Ammonia (R02556, EC 3.5.4.4). Catalysed by adenosine deaminase: OHB01_15870, OHB01_16820, add.
* Deoxyinosine <=> Hypoxanthine. Deoxyinosine + Orthophosphate <=> Hypoxanthine + 2-Deoxy-D-ribose 1-phosphate (R02748, EC 2.4.2.1). Catalysed by purine-nucleoside phosphorylase: OHB01_16860.
* AMP <=> Adenine. AMP + Diphosphate <=> Adenine + 5-Phospho-alpha-D-ribose 1-diphosphate (R00190, EC 2.4.2.7). Catalysed by adenine phosphoribosyltransferase: OHB01_35105.
* Inosine => Hypoxanthine. Inosine + H2O <=> Hypoxanthine + D-Ribose (R01770, EC 3.2.2.2). Catalysed by inosine/uridine nucleosidase: OHB01_35725.
* Adenosine <=> AMP. ATP + Adenosine <=> ADP + AMP (R00185, EC 2.7.1.20). Catalysed by adenosine kinase: OHB01_23470.
* Adenosine <=> Adenine. Adenosine + Orthophosphate <=> Adenine + alpha-D-Ribose 1-phosphate (R01561, EC 2.4.2.1). Catalysed by purine-nucleoside phosphorylase: OHB01_16860; purine-nucleoside/S-methyl-5'-thioadenosine phosphorylase / adenosine deaminase: pgeF.
* Xanthine => Xanthosine 5'-phosphate. Xanthosine 5'-phosphate + Diphosphate <=> Xanthine + 5-Phospho-alpha-D-ribose 1-diphosphate (R02142, EC 2.4.2.8). Catalysed by hypoxanthine phosphoribosyltransferase: hpt.
* Xanthosine 5'-phosphate => Xanthosine. Xanthosine 5'-phosphate + H2O <=> Xanthosine + Orthophosphate (R02719, EC 3.1.3.5). Catalysed by 5'-nucleotidase: OHB01_15215; 5'-nucleotidase: OHB01_33355.
* Xanthosine <=> Xanthine. Xanthosine + Orthophosphate <=> Xanthine + alpha-D-Ribose 1-phosphate (R02297, EC 2.4.2.1). Catalysed by purine-nucleoside phosphorylase: OHB01_16860.
* Urea => HCO3- + Ammonia. Urea + 2 H2O <=> HCO3- + 2 Ammonia (R13420, EC 3.5.1.5). Catalysed by urease subunit alpha: OHB01_22225; urease subunit beta: OHB01_22230; urease subunit gamma: OHB01_22235.
* Carbamoyl phosphate => HCO3- + Ammonia. ATP + Ammonia + HCO3- <=> ADP + Carbamoyl phosphate + H2O (R00150, EC 2.7.2.2). Catalysed by carbamate kinase: OHB01_37305.
* ADP => P1,P4-Bis(5'-adenosyl)tetraphosphate. ADP + ATP <=> Orthophosphate + P1,P4-Bis(5'-adenosyl)tetraphosphate (R00126, EC 2.7.7.53). Catalysed by ATP adenylyltransferase: OHB01_35205.
* ATP => 3',5'-Cyclic AMP. ATP <=> 3',5'-Cyclic AMP + Diphosphate (R00089, EC 4.6.1.1). Catalysed by adenylate cyclase: OHB01_17200.
* 3',5'-Cyclic AMP => AMP. 3',5'-Cyclic AMP + H2O <=> AMP (R00191, EC 3.1.4.53). Catalysed by 3',5'-cyclic-AMP phosphodiesterase: OHB01_09710.
* GMP => IMP. IMP + Ammonia + NADP+ <=> GMP + NADPH + H+ (R01134, EC 1.7.1.7). Catalysed by GMP reductase: OHB01_39475.
* Guanine => GMP. GMP + Diphosphate <=> Guanine + 5-Phospho-alpha-D-ribose 1-diphosphate (R01229, EC 2.4.2.8). Catalysed by hypoxanthine phosphoribosyltransferase: hpt.
* dGTP => dGMP. dGTP + H2O <=> dGMP + Diphosphate (R01855, EC 3.6.1.-). Catalysed by XTP/dITP diphosphohydrolase: rdgB (OHB01_20200).
* dGMP <=> Deoxyguanosine. dGMP + H2O <=> Deoxyguanosine + Orthophosphate (R01968, EC 3.1.3.5). Catalysed by 5'-nucleotidase: OHB01_15215; 5'-nucleotidase: OHB01_33355.
* dGMP <=> dGDP. ATP + dGMP <=> ADP + dGDP (R02090, EC 2.7.4.8). Catalysed by guanylate kinase: gmk.
* N6-Succino-2-amino-2'-deoxyadenylate => dZMP. N6-Succino-2-amino-2'-deoxyadenylate <=> dZMP + Fumarate (R12851, EC 4.3.2.2). Catalysed by adenylosuccinate lyase: purB.
* dZMP => dZDP. dZMP + ATP <=> dZDP + ADP (R12852, EC 2.7.4.8). Catalysed by guanylate kinase: gmk.
* dZDP => dZTP. dZDP + ATP <=> dZTP + ADP (R12853, EC 2.7.4.6). Catalysed by nucleoside-diphosphate kinase: ndk.
* Deoxyguanosine <=> Guanine. Deoxyguanosine + Orthophosphate <=> Guanine + 2-Deoxy-D-ribose 1-phosphate (R01969, EC 2.4.2.1). Catalysed by purine-nucleoside phosphorylase: OHB01_16860.
* dGTP => Deoxyguanosine. dGTP + H2O <=> Deoxyguanosine + Triphosphate (R01856, EC 3.1.5.1). Catalysed by dGTPase: OHB01_22480.
* GTP => Guanosine 3'-diphosphate 5'-triphosphate. ATP + GTP <=> AMP + Guanosine 3'-diphosphate 5'-triphosphate (R00429, EC 2.7.6.5). Catalysed by GTP diphosphokinase / guanosine-3',5'-bis(diphosphate) 3'-diphosphatase: OHB01_35100.
* Guanosine 3'-diphosphate 5'-triphosphate <=> Guanosine 3',5'-bis(diphosphate). Guanosine 3'-diphosphate 5'-triphosphate + H2O <=> Guanosine 3',5'-bis(diphosphate) + Orthophosphate (R03409, EC 3.6.1.11, 3.6.1.40). Catalysed by exopolyphosphatase / guanosine-5'-triphosphate,3'-diphosphate pyrophosphatase: OHB01_05170, OHB01_30610.
* Guanosine 3',5'-bis(diphosphate) <=> GDP. Guanosine 3',5'-bis(diphosphate) + H2O <=> GDP + Diphosphate (R00336, EC 3.1.7.2). Catalysed by GTP diphosphokinase / guanosine-3',5'-bis(diphosphate) 3'-diphosphatase: OHB01_35100.
* GTP => 3',5'-Cyclic GMP. GTP <=> 3',5'-Cyclic GMP + Diphosphate (R00434, EC 4.6.1.1). Catalysed by adenylate cyclase: OHB01_17200.
* IDP <=> ITP. ATP + IDP <=> ADP + ITP (R00722, EC 2.7.4.6). Catalysed by nucleoside-diphosphate kinase: ndk.
* ITP => IMP. ITP + H2O <=> IMP + Diphosphate (R00720, EC 3.6.1.66). Catalysed by XTP/dITP diphosphohydrolase: rdgB.
* XTP => Xanthosine 5'-phosphate. XTP + H2O <=> Xanthosine 5'-phosphate + Diphosphate (R02720, EC 3.6.1.66). Catalysed by XTP/dITP diphosphohydrolase: rdgB.
* dIDP <=> dITP. ATP + dIDP <=> ADP + dITP (R03530, EC 2.7.4.6). Catalysed by nucleoside-diphosphate kinase: ndk.
* dITP => 2'-Deoxyinosine 5'-phosphate. dITP + H2O <=> 2'-Deoxyinosine 5'-phosphate + Diphosphate (R03531, EC 3.6.1.66). Catalysed by XTP/dITP diphosphohydrolase: rdgB.
* 2',3'-Cyclic AMP => 3'-AMP. 2',3'-Cyclic AMP + H2O <=> 3'-AMP (R03537, EC 3.1.4.16). Catalysed by 2',3'-cyclic-nucleotide 2'-phosphodiesterase / 3'-nucleotidase: OHB01_01120.
* 3'-AMP => Adenosine. 3'-AMP + H2O <=> Adenosine + Orthophosphate (R01562, EC 3.1.3.6). Catalysed by 2',3'-cyclic-nucleotide 2'-phosphodiesterase / 3'-nucleotidase: OHB01_01120.
* 2',3'-Cyclic GMP => Guanosine 3'-phosphate. 2',3'-Cyclic GMP + H2O <=> Guanosine 3'-phosphate (R05135, EC 3.1.4.16). Catalysed by 2',3'-cyclic-nucleotide 2'-phosphodiesterase / 3'-nucleotidase: OHB01_01120.
* Guanosine 3'-phosphate => Guanosine. Guanosine 3'-phosphate + H2O <=> Guanosine + Orthophosphate (R02148, EC 3.1.3.6). Catalysed by 2',3'-cyclic-nucleotide 2'-phosphodiesterase / 3'-nucleotidase: OHB01_01120.
* Sulfate => Adenylyl sulfate. ATP + Sulfate <=> Diphosphate + Adenylyl sulfate (R00529, EC 2.7.7.4). Catalysed by sulfate adenylyltransferase subunit 1: cysN (OHB01_05355); sulfate adenylyltransferase subunit 2: cysD (OHB01_05360).
* Adenylyl sulfate => P1,P4-Bis(5'-adenosyl)tetraphosphate. Adenylyl sulfate + ATP <=> Sulfate + P1,P4-Bis(5'-adenosyl)tetraphosphate (R01618, EC 2.7.7.53). Catalysed by ATP adenylyltransferase: OHB01_35205.

[Modules complete in this genome]
* De novo purine biosynthesis, PRPP + glutamine => IMP (M00048)
* Adenine ribonucleotide biosynthesis, IMP => ADP,ATP (M00049)
* Guanine ribonucleotide biosynthesis, IMP => GDP,GTP (M00050)
* Deoxyribonucleotide biosynthesis, ADP/GDP/CDP/UDP => dATP/dGTP/dCTP/dUTP (M00053)
* PRPP biosynthesis, ribose-5P => PRPP (M00005)
